A KEGG organism pathway
Organism: Phaeobacter piscinae (Prokaryotes > Bacteria > Alphaproteobacteria > Phaeobacter)
Derived from the reference map by orthology, which does not show that the pathway is active here.

[Reaction sequence 1]
Step 1: Acetyl-CoA <=> Acetyl phosphate. Acetyl-CoA + Orthophosphate <=> CoA + Acetyl phosphate (R00230, EC 2.3.1.8). Catalysed by phosphate acetyltransferase: PhaeoP14_02658.
Step 2: Acetyl phosphate <=> Acetate. ATP + Acetate <=> ADP + Acetyl phosphate (R00315, EC 2.7.2.1). Catalysed by acetate kinase: ackA (PhaeoP14_02657).

[Reaction sequence 2 (genes listed for only part of it)]
Step 1: Acetyl-CoA => Pyruvate. Reaction R01196 or R10866. No gene is listed for this step.
Step 2: Pyruvate => Phosphoenolpyruvate. ATP + Pyruvate + Orthophosphate <=> AMP + Phosphoenolpyruvate + Diphosphate (R00206, EC 2.7.9.1). Catalysed by pyruvate, orthophosphate dikinase: ppdK (PhaeoP14_00573).
Step 3: Phosphoenolpyruvate => Oxaloacetate. Reaction R00345. No gene is listed for this step.
- Alternative to steps 2-3: Pyruvate => Oxaloacetate. ATP + Pyruvate + HCO3- <=> ADP + Orthophosphate + Oxaloacetate (R00344, EC 6.4.1.1). Catalysed by pyruvate carboxylase: pyc (PhaeoP14_00862).
Step 4: Oxaloacetate => (S)-Malate. (S)-Malate + NAD+ <=> Oxaloacetate + NADH + H+ (R00342, EC 1.1.1.37). Catalysed by malate dehydrogenase: mdh (PhaeoP14_00282).
Step 5: (S)-Malate <=> Fumarate. (S)-Malate <=> Fumarate + H2O (R01082, EC 4.2.1.2). Catalysed by fumarate hydratase, class II: fumC (PhaeoP14_01274).
Step 6: Fumarate <=> Succinate. Quinone + Succinate <=> Hydroquinone + Fumarate (R02164, EC 1.3.5.1). Catalysed by succinate dehydrogenase flavoprotein subunit: sdhA (PhaeoP14_00293); succinate dehydrogenase iron-sulfur subunit: sdhB (PhaeoP14_00296); succinate dehydrogenase cytochrome b subunit: sdhC (PhaeoP14_00291); succinate dehydrogenase membrane anchor subunit: sdhD (PhaeoP14_00292).
Step 7: Succinate => Succinyl-CoA. ATP + Succinate + CoA <=> ADP + Orthophosphate + Succinyl-CoA (R00405, EC 6.2.1.5). Catalysed by succinyl-CoA synthetase alpha subunit: sucD (PhaeoP14_00279); succinyl-CoA synthetase beta subunit: sucC (PhaeoP14_00281).
Step 8: Succinyl-CoA => 2-Oxoglutarate. Reaction R01197. No gene is listed for this step.
Step 9: 2-Oxoglutarate => Isocitrate. Isocitrate + NADP+ <=> 2-Oxoglutarate + CO2 + NADPH + H+ (R00267, EC 1.1.1.42). Catalysed by isocitrate dehydrogenase: icd (PhaeoP14_02595).
Step 10: Isocitrate => cis-Aconitate. Isocitrate <=> cis-Aconitate + H2O (R01900, EC 4.2.1.3). Catalysed by aconitate hydratase A / 2-methylisocitrate dehydratase: acnA (PhaeoP14_01732).
Step 11: cis-Aconitate => Citrate. Citrate <=> cis-Aconitate + H2O (R01325, EC 4.2.1.3). Catalysed by aconitate hydratase A / 2-methylisocitrate dehydratase: acnA.
Step 12: Citrate => (3S)-Citryl-CoA. Reaction R01322. No gene is listed for this step.
Step 13: (3S)-Citryl-CoA => Oxaloacetate + Acetyl-CoA. Reaction R00354. No gene is listed for this step.

[Further reactions]
- Acetyl-CoA => Malonyl-CoA. ATP + Acetyl-CoA + HCO3- <=> ADP + Orthophosphate + Malonyl-CoA (R00742, EC 6.4.1.2). Catalysed by acetyl-CoA carboxylase, biotin carboxylase subunit: accC (PhaeoP14_01179); acetyl-CoA carboxylase carboxyl transferase subunit alpha: accA (PhaeoP14_02825); acetyl-CoA carboxylase carboxyl transferase subunit beta: accD (PhaeoP14_00079); acetyl-CoA carboxylase biotin carboxyl carrier protein: PhaeoP14_01180.
- (S)-Methylmalonyl-CoA => (R)-Methylmalonyl-CoA. (R)-Methylmalonyl-CoA <=> (S)-Methylmalonyl-CoA (R02765, EC 5.1.99.1). Catalysed by methylmalonyl-CoA/ethylmalonyl-CoA epimerase: PhaeoP14_02234.
- (R)-Methylmalonyl-CoA <=> Succinyl-CoA (R00833, EC 5.4.99.2). Catalysed by methylmalonyl-CoA mutase: bhbA (PhaeoP14_01962).
- L-Malyl-CoA <=> Acetyl-CoA + Glyoxylate (R00473, EC 4.1.3.24). Catalysed by malyl-CoA/(S)-citramalyl-CoA lyase: PhaeoP14_02820.
- Propanoyl-CoA => L-erythro-3-Methylmalyl-CoA. Propanoyl-CoA + Glyoxylate <=> L-erythro-3-Methylmalyl-CoA (R00934, EC 4.1.3.24). Catalysed by malyl-CoA/(S)-citramalyl-CoA lyase: PhaeoP14_02820.
- L-erythro-3-Methylmalyl-CoA => 2-Methylfumaryl-CoA. L-erythro-3-Methylmalyl-CoA <=> 2-Methylfumaryl-CoA + H2O (R05076, EC 4.2.1.148). Catalysed by 2-methylfumaryl-CoA hydratase: PhaeoP14_00288.
- (3S)-Citramalyl-CoA <=> Acetyl-CoA + Pyruvate (R00237, EC 4.1.3.25). Catalysed by malyl-CoA/(S)-citramalyl-CoA lyase: PhaeoP14_02820.
- Acetoacetyl-CoA => Acetyl-CoA. 2 Acetyl-CoA <=> CoA + Acetoacetyl-CoA (R00238, EC 2.3.1.9). Catalysed by acetyl-CoA C-acetyltransferase: phaA (PhaeoP14_00260), fadA2 (PhaeoP14_01123), PhaeoP14_03116, PhaeoP14_03242.
- Formate + Tetrahydrofolate => 10-Formyltetrahydrofolate. Tetrahydrofolate + Formate + ATP <=> ADP + Orthophosphate + 10-Formyltetrahydrofolate (R00943, EC 6.3.4.3). Catalysed by formate--tetrahydrofolate ligase: fhs (PhaeoP14_00521).
- 10-Formyltetrahydrofolate => 5,10-Methenyltetrahydrofolate. 5,10-Methenyltetrahydrofolate + H2O <=> 10-Formyltetrahydrofolate + H+ (R01655, EC 3.5.4.9). Catalysed by methylenetetrahydrofolate dehydrogenase (NADP+) / methenyltetrahydrofolate cyclohydrolase: folD (PhaeoP14_00523).
- 5,10-Methenyltetrahydrofolate => 5,10-Methylenetetrahydrofolate. 5,10-Methylenetetrahydrofolate + NADP+ <=> 5,10-Methenyltetrahydrofolate + NADPH (R01220, EC 1.5.1.5). Catalysed by methylenetetrahydrofolate dehydrogenase (NADP+) / methenyltetrahydrofolate cyclohydrolase: folD.
- 5,10-Methylenetetrahydrofolate => 5-Methyltetrahydrofolate. 5-Methyltetrahydrofolate + NAD+ <=> 5,10-Methylenetetrahydrofolate + NADH + H+ (R07168, EC 1.5.1.54). Catalysed by methylenetetrahydrofolate reductase (NADH): metF (PhaeoP14_01089), PhaeoP14_01507.
- Acetate => Acetyl-CoA. ATP + Acetate + CoA <=> AMP + Diphosphate + Acetyl-CoA (R00235, EC 6.2.1.1). Catalysed by acetyl-CoA synthetase: PhaeoP14_00949, acs (PhaeoP14_01214).

Name of this pathway: Carbon fixation pathways in prokaryotes - Phaeobacter piscinae
KEGG pathway ppic00720
Class: Metabolism > Energy metabolism

[Modules complete in this genome]
- Phosphate acetyltransferase-acetate kinase pathway, acetyl-CoA => acetate (M00579)
